Nitrogen metabolism - Pelodiscus sinensis (Chinese soft-shelled turtle)
KEGG pathway pss00910
Organism: Pelodiscus sinensis (Chinese soft-shelled turtle) (Eukaryotes > Animals > Reptiles > Testudines)
Genes are placed on KEGG's reference pathway by orthology. The organism may not use every step.
Class: Metabolism > Energy metabolism

[Reactions]
Ammonia => Carbamoyl phosphate. 2 ATP + Ammonia + CO2 + H2O <=> 2 ADP + Orthophosphate + Carbamoyl phosphate (R00149, EC 6.3.4.16). Catalysed by carbamoyl-phosphate synthase (ammonia): CPS1 (102462440).
Ammonia => L-Glutamine. ATP + L-Glutamate + Ammonia <=> ADP + Orthophosphate + L-Glutamine (R00253, EC 6.3.1.2). Catalysed by glutamine synthetase: GLUL (102443909), 102449981.
L-Glutamate <=> Ammonia. L-Glutamate + NAD+ + H2O <=> 2-Oxoglutarate + Ammonia + NADH + H+ (R00243, EC 1.4.1.3). Catalysed by glutamate dehydrogenase (NAD(P)+): 102449651, GLUD1 (102452440).
L-Glutamate <=> Ammonia. L-Glutamate + NADP+ + H2O <=> 2-Oxoglutarate + Ammonia + NADPH + H+ (R00248, EC 1.4.1.3). Catalysed by glutamate dehydrogenase (NAD(P)+): 102449651, GLUD1.
CO2 => HCO3-. HCO3- + H+ <=> CO2 + H2O (R10092, EC 4.2.1.1). Catalysed by carbonic anhydrase: CA9 (102443600), CA1 (102449641), 102449893, CA5A (102450397), CA14 (102452626), CA3 (102453552), CA3 (102453787), CA7 (102455251), CA12 (102457378), 102458003, CA8 (102458495), CA6 (102462438); carbonic anhydrase 2: CA2 (102453298); carbonic anhydrase 4: 102446302, CA4 (102456020).
